Molybdopterin biosynthesis in Pedionomus torquatus

Class: Cofactor biosynthesis. Proteins placed by automatic annotation (unreviewed entries).

Member: molybdopterin molybdotransferase (EC 2.10.1.1); molybdopterin adenylyltransferase (EC 2.7.7.75). Genes: Gphn (PEDTOR_R04149, A0A7K6NWW3)
  adenylyl-molybdopterin + molybdate = Mo-molybdopterin + AMP + H(+) [RHEA:35047]
  molybdopterin + ATP + H(+) = adenylyl-molybdopterin + diphosphate [RHEA:31331]
Other members. Genes: Mocs1_0 (PEDTOR_R04426, A0A7K6NNQ8)
